# Carbon fixation pathways in prokaryotes - Thermoplasmatales archaeon BRNA1
KEGG pathway tar00720
Organism: Thermoplasmatales archaeon BRNA1 (Prokaryotes > Archaea > Thermoplasmatota > unclassified Thermoplasmatales)
Projected from a reference pathway through KEGG orthologs, so not all of it need apply to this organism.
Only part of this genome's gene assignments is listed here.
Class: Metabolism > Energy metabolism

[Reactions]
* Fumarate <=> (S)-Malate. (S)-Malate <=> Fumarate + H2O (R01082, EC 4.2.1.2). Catalysed by fumarate hydratase subunit alpha: TALC_01554; fumarate hydratase subunit beta: TALC_01553.
* Acetoacetyl-CoA => Acetyl-CoA. 2 Acetyl-CoA <=> CoA + Acetoacetyl-CoA (R00238, EC 2.3.1.9). Catalysed by acetyl-CoA C-acetyltransferase: TALC_00595, TALC_01574.
* Acetyl-CoA => Pyruvate. 2 Reduced ferredoxin + Acetyl-CoA + CO2 + 2 H+ <=> 2 Oxidized ferredoxin + Pyruvate + CoA (R01196, EC 1.2.7.1, 1.2.7.11). Catalysed by pyruvate ferredoxin oxidoreductase alpha subunit: TALC_01166; pyruvate ferredoxin oxidoreductase beta subunit: TALC_01165; pyruvate ferredoxin oxidoreductase delta subunit: TALC_01167; pyruvate ferredoxin oxidoreductase gamma subunit: TALC_01168; 2-oxoglutarate/2-oxoacid ferredoxin oxidoreductase subunit alpha: TALC_00345; 2-oxoglutarate/2-oxoacid ferredoxin oxidoreductase subunit beta: TALC_00344.
* Pyruvate => Phosphoenolpyruvate. ATP + Pyruvate + H2O <=> AMP + Phosphoenolpyruvate + Orthophosphate (R00199, EC 2.7.9.2). Catalysed by pyruvate, water dikinase: TALC_01169.
* Succinyl-CoA => 2-Oxoglutarate. 2 Reduced ferredoxin + Succinyl-CoA + CO2 + 2 H+ <=> 2 Oxidized ferredoxin + 2-Oxoglutarate + CoA (R01197, EC 1.2.7.11, 1.2.7.3). Catalysed by 2-oxoglutarate/2-oxoacid ferredoxin oxidoreductase subunit alpha: TALC_00345; 2-oxoglutarate/2-oxoacid ferredoxin oxidoreductase subunit beta: TALC_00344.
* Formate + Tetrahydrofolate => 10-Formyltetrahydrofolate. Tetrahydrofolate + Formate + ATP <=> ADP + Orthophosphate + 10-Formyltetrahydrofolate (R00943, EC 6.3.4.3). Catalysed by formate--tetrahydrofolate ligase: TALC_00725.
* Acetate => Acetyl-CoA. ATP + Acetate + CoA <=> AMP + Diphosphate + Acetyl-CoA (R00235, EC 6.2.1.1). Catalysed by acetyl-CoA synthetase: TALC_00351.
